A KEGG organism pathway
Organism: Streptomyces rutgersensis (Prokaryotes > Bacteria > Actinomycetota > Streptomyces)
Projected from a reference pathway through KEGG orthologs, so not all of it need apply to this organism.

Reactions:
1D-myo-Inositol 3-phosphate => myo-Inositol. 1D-myo-Inositol 3-phosphate + H2O <=> myo-Inositol + Orthophosphate (R01187, EC 3.1.3.25). Catalysed by myo-inositol-1(or 4)-monophosphatase: F0345_22870.
Inositol 1-phosphate => myo-Inositol. Inositol 1-phosphate + H2O <=> myo-Inositol + Orthophosphate (R01185, EC 3.1.3.25). Catalysed by myo-inositol-1(or 4)-monophosphatase: F0345_22870.
myo-Inositol <=> 2,4,6/3,5-Pentahydroxycyclohexanone. myo-Inositol + NAD+ <=> 2,4,6/3,5-Pentahydroxycyclohexanone + NADH + H+ (R01183, EC 1.1.1.18). Catalysed by myo-inositol 2-dehydrogenase / D-chiro-inositol 1-dehydrogenase: F0345_24705.
2,4,6/3,5-Pentahydroxycyclohexanone <=> 3D-3,5/4-Trihydroxycyclohexane-1,2-dione. 2,4,6/3,5-Pentahydroxycyclohexanone <=> 3D-3,5/4-Trihydroxycyclohexane-1,2-dione + H2O (R02782, EC 4.2.1.44). Catalysed by inosose dehydratase: F0345_08785.
3D-3,5/4-Trihydroxycyclohexane-1,2-dione => 5-Deoxy-D-glucuronate. 3D-3,5/4-Trihydroxycyclohexane-1,2-dione + H2O <=> 5-Deoxy-D-glucuronate (R08603, EC 3.7.1.22). Catalysed by 3D-(3,5/4)-trihydroxycyclohexane-1,2-dione acylhydrolase (decyclizing): iolD (F0345_08765).
5-Deoxy-D-glucuronate <=> 2-Deoxy-5-keto-D-gluconic acid (R08503, EC 5.3.1.30). Catalysed by 5-deoxy-glucuronate isomerase: iolB (F0345_08770).
2-Deoxy-5-keto-D-gluconic acid => 2-Deoxy-5-keto-D-gluconic acid 6-phosphate. 2-Deoxy-5-keto-D-gluconic acid + ATP <=> 2-Deoxy-5-keto-D-gluconic acid 6-phosphate + ADP (R05661, EC 2.7.1.92). Catalysed by 5-dehydro-2-deoxygluconokinase: iolC (F0345_08780).
3-Oxopropanoate => Acetyl-CoA. 3-Oxopropanoate + CoA + NAD+ <=> Acetyl-CoA + CO2 + NADH + H+ (R00705, EC 1.2.1.18, 1.2.1.27). Catalysed by malonate-semialdehyde dehydrogenase (acetylating) / methylmalonate-semialdehyde dehydrogenase: mmsA (F0345_08760).
3-Oxopropanoate => Acetyl-CoA. 3-Oxopropanoate + CoA + NADP+ <=> Acetyl-CoA + CO2 + NADPH + H+ (R00706, EC 1.2.1.18). Catalysed by malonate-semialdehyde dehydrogenase (acetylating) / methylmalonate-semialdehyde dehydrogenase: mmsA.
Glycerone phosphate => D-Glyceraldehyde 3-phosphate. D-Glyceraldehyde 3-phosphate <=> Glycerone phosphate (R01015, EC 5.3.1.1). Catalysed by triosephosphate isomerase (TIM): F0345_05505.
1D-myo-Inositol 3-phosphate => 1-Phosphatidyl-1D-myo-inositol 3-phosphate. 1D-myo-Inositol 3-phosphate + CDP-diacylglycerol <=> 1-Phosphatidyl-1D-myo-inositol 3-phosphate + CMP (R13328, EC 2.7.8.-). Catalysed by phosphatidylinositol phosphate synthase: F0345_03650.
myo-Inositol 4-phosphate => myo-Inositol. myo-Inositol 4-phosphate + H2O <=> myo-Inositol + Orthophosphate (R01186, EC 3.1.3.25). Catalysed by myo-inositol-1(or 4)-monophosphatase: F0345_22870.
D-Glucose 6-phosphate <=> 1D-myo-Inositol 3-phosphate (R07324, EC 5.5.1.4). Catalysed by myo-inositol-1-phosphate synthase: F0345_14240, F0345_25385.
1D-chiro-Inositol <=> 1-Keto-D-chiro-inositol. 1D-chiro-Inositol + NAD+ <=> 1-Keto-D-chiro-inositol + NADH + H+ (R09951, EC 1.1.1.369). Catalysed by myo-inositol 2-dehydrogenase / D-chiro-inositol 1-dehydrogenase: F0345_24705.

Name of this pathway: Inositol phosphate metabolism - Streptomyces rutgersensis
KEGG pathway srug00562
Class: Metabolism > Carbohydrate metabolism
